One subsystem of EMBL GEMs Sinomonas mesophila MPKL 26, a genome-scale metabolic model of Sinomonas mesophila MPKL 26: 3 reactions and 5 genes.
The model file names no subsystems; reactions are grouped by the subsystem or pathway that their identifiers have in BiGG, VMH, KEGG or MetaCyc, so a group may be only a fragment of its pathway.

reaction | equation | compartment | EC | gene rule | PMID
Alcohol dehydrogenase  glycerol  NADP | D-Glyceraldehyde + H+ + NADPH => Glycerol + NADP+ | cytosol | 1.1.1.72 | WP_077488600.1 or WP_077490659.1 | -
Dihydroxyacetone kinase | ATP + Dihydroxyacetone => ADP + Dihydroxyacetone phosphate + H+ | cytosol | 2.7.1.29 | WP_077487977.1 | -
D-Glyceraldehyde dehydrogenase | D-Glyceraldehyde + H2O + NAD+ => (R)-Glycerate + 2 H+ + NADH | cytosol | 1.2.1.3 | WP_077488381.1 or WP_077488748.1 | -

Genes: WP_077488600.1, WP_077490659.1, WP_077487977.1, WP_077488381.1, WP_077488748.1

Subsystem: Glycerolipid metabolism